A KEGG organism pathway
Organism: Methylotenera mobilis (Prokaryotes > Bacteria > Betaproteobacteria > Methylotenera)
Genes are placed on KEGG's reference pathway by orthology. The organism may not use every step.

[Interactions and regulation (reference wiring, genes placed by orthology)]
- Orthophosphate is linked to Mmol_0498 [phoR] (relation type not given).
- Mmol_0498 [phoR] activates Mmol_0499 [phoB] by phosphorylation.
- Mmol_0499 [phoB] induces expression of Mmol_0260 [ALP].
- Potassium cation is linked to Mmol_1863 [envZ] (relation type not given).
- Mmol_1863 [envZ] activates Mmol_1862 [ompR] by phosphorylation.
- Potassium cation activates Mmol_1452 [kdpD].
- Mmol_1452 [kdpD] activates Mmol_1451 [kdpE] by phosphorylation.
- Mmol_1451 [kdpE] induces expression of Mmol_1455 [kdpA], Mmol_1454 [kdpB] and Mmol_1453 [kdpC].
- Mmol_1171 [glnD] activates Mmol_0680 [glnB]/Mmol_2319 [glnB].
- Mmol_0680 [glnB]/Mmol_2319 [glnB] activates Mmol_2140 [glnL].
- Mmol_2140 [glnL] activates Mmol_2141 [glnG] by phosphorylation.
- Nitrogen is linked to Mmol_2140 [glnL] and Mmol_2179 [ntrY] (relation type not given).
- Mmol_2179 [ntrY] activates Mmol_2178 [ntrX] by phosphorylation.
- Mmol_2213 [pilS] activates the complex of Mmol_2214 [pilR] + Mmol_2164 [rpoN] by phosphorylation.
- The complex of Mmol_2214 [pilR] + Mmol_2164 [rpoN] induces expression of Mmol_0611 [pilA]/Mmol_1501 [pilA].
- The complex of Mmol_1291 [pilJ] + Mmol_1290 [chpA] + Mmol_1292 [pilI] activates Mmol_1294 [pilG] and Mmol_1293 [pilH] by phosphorylation.
- The complex of Mmol_1258 [cheA]/Mmol_1834 [cheA] + Mmol_0471 [mcp] group (Mmol_0471 [mcp], Mmol_0875 [mcp], Mmol_1254 [mcp], Mmol_1255 [mcp], Mmol_1256 [mcp]) + Mmol_0815 [cheW]/Mmol_1257 [cheW] activates Mmol_0817 [cheY] group (Mmol_0817 [cheY], Mmol_0819 [cheY], Mmol_1249 [cheY], Mmol_1259 [cheY], Mmol_1835 [cheY]) and Mmol_1250 [cheB] by phosphorylation.
- Mmol_1250 [cheB] inhibits Mmol_0471 [mcp] group by demethylation.
- Mmol_1252 [cheR] activates Mmol_0471 [mcp] group by methylation.
- Mmol_0169 [algZ] activates Mmol_0168 [algR] by phosphorylation.
- Oxygen is linked to Mmol_1405 [fixL] (relation type not given).
- Mmol_0907 [rpfG] acts indirectly on Mmol_2164 [rpoN].
- Mmol_0536 [regB] activates Mmol_0535 [regA] by phosphorylation.
- Mmol_0535 [regA] induces expression of Mmol_0398 [CYC]/Mmol_1567 [CYC]/Mmol_1769 [CYC], Mmol_0326 [UQCRFS1], Mmol_0327 [CYTB], Mmol_0328 [CYC1], Mmol_0545 [ccoN]/Mmol_0722 [ccoN], Mmol_0544 [ccoO]/Mmol_0721 [ccoO], Mmol_0543 [ccoQ]/Mmol_0720 [ccoQ] and Mmol_0542 [ccoP]/Mmol_0719 [ccoP].
- Mmol_0952 [flgM] inhibits Mmol_1271 [fliA].

[Genes]
- Mmol_0498: histidine kinase [K07636; EC 2.7.13.3]
- Mmol_0499: two component transcriptional regulator PhoB, winged helix family [K07657]
- Mmol_0260: Alkaline phosphatase [K01077; EC 3.1.3.1]
- Mmol_1690: phosphate binding protein [K02040]
- Mmol_1863: histidine kinase [K07638; EC 2.7.13.3]
- Mmol_1862: two component transcriptional regulator, winged helix family [K07659]
- Mmol_1187: TPR repeat-containing protein [K04771; EC 3.4.21.107]
- Mmol_1637: protease Do [K04771; EC 3.4.21.107]
- Mmol_1669: hypothetical protein [K04771; EC 3.4.21.107]
- Mmol_1486: outer membrane efflux protein [K07796]
- Mmol_1490: putative cation efflux system protein CusC [K07810]
- Mmol_1484: efflux transporter, RND family, MFP subunit [K07798]
- Mmol_1483: heavy metal efflux pump, CzcA family [K07787]
- Mmol_1266: flagellar transcriptional activator [K02403]
- Mmol_1855: flagellar transcriptional activator [K02403]
- Mmol_1265: flagellar transcriptional activator FlhC [K02402]
- Mmol_0919: flagellin domain protein [K02406]
- Mmol_1271: RNA polymerase, sigma 28 subunit, FliA/WhiG [K02405]
- Mmol_1262: flagellar motor protein MotA [K02556]
- Mmol_1272: MotA/TolQ/ExbB proton channel [K02556]
- Mmol_1452: Osmosensitive K channel His kinase sensor [K07646; EC 2.7.13.3]
- Mmol_1451: two component transcriptional regulator, winged helix family [K07667]
- Mmol_1455: potassium-transporting ATPase, A subunit [K01546]
- Mmol_1454: K+-transporting ATPase, B subunit [K01547; EC 7.2.2.6]
- Mmol_1453: potassium-transporting ATPase, C subunit [K01548]
- Mmol_0547: cytochrome oxidase assembly [K02259; EC 1.17.99.9]
- Mmol_0001: chromosomal replication initiator protein DnaA [K02313]
- Mmol_0005: efflux transporter, RND family, MFP subunit [K18094]
- Mmol_0006: transporter, hydrophobe/amphiphile efflux-1 (HAE1) family [K18095]
- Mmol_0751: HpcH/HpaI aldolase [K01644; EC 4.1.3.34]
- Mmol_0753: Citrate (pro-3S)-lyase [K01644; EC 4.1.3.34]
- Mmol_0762: HpcH/HpaI aldolase [K01644; EC 4.1.3.34]
- Mmol_1342: triphosphoribosyl-dephospho-CoA protein [K05966; EC 2.4.2.52]
- Mmol_0169: histidine kinase internal region [K08082; EC 2.7.13.3]
- Mmol_0168: two component transcriptional regulator, LytTR family [K08083]
- Mmol_1066: histidine kinase [K07675; EC 2.7.13.3]
- Mmol_1374: histidine kinase [K07675; EC 2.7.13.3]
- Mmol_0909: two component transcriptional regulator, LuxR family [K07689]
- Mmol_1067: two component transcriptional regulator, LuxR family [K07689]
- Mmol_1373: two component transcriptional regulator, LuxR family [K07689]
- Mmol_1404: Flp/Fap pilin component [K02651]
- Mmol_1401: Flp pilus assembly protein CpaB [K02279]
- Mmol_1400: type II and III secretion system protein [K02280]
- Mmol_1395: response regulator receiver protein [K02282]
- Mmol_1394: type II secretion system protein E [K02283; EC 7.4.2.8]
- Mmol_1393: type II secretion system protein [K12510]
- Mmol_1392: type II secretion system protein [K12511]
- Mmol_1171: UTP-GlnB uridylyltransferase, GlnD [K00990; EC 2.7.7.59]
- Mmol_0680: nitrogen regulatory protein P-II [K04751]
- Mmol_2319: nitrogen regulatory protein P-II [K04751]
- Mmol_2140: signal transduction histidine kinase, nitrogen specific, NtrB [K07708; EC 2.7.13.3]
- Mmol_2141: nitrogen metabolism transcriptional regulator, NtrC, Fis Family [K07712]
- Mmol_2179: PAS/PAC sensor signal transduction histidine kinase [K13598; EC 2.7.13.3]
- Mmol_2178: two component, sigma54 specific, transcriptional regulator, Fis family [K13599]
- Mmol_2213: histidine kinase [K02668; EC 2.7.13.3]
- Mmol_2214: two component, sigma54 specific, transcriptional regulator, Fis family [K02667]
- Mmol_2164: RNA polymerase, sigma 54 subunit, RpoN [K03092]
- Mmol_0611: hypothetical protein [K02650]
- Mmol_1501: P(-)rp(+) fimbrial protein [K02650]
- Mmol_1252: MCP methyltransferase, CheR-type [K00575; EC 2.1.1.80]
- Mmol_0471: methyl-accepting chemotaxis sensory transducer [K03406]
- Mmol_0875: methyl-accepting chemotaxis sensory transducer [K03406]
- Mmol_1254: methyl-accepting chemotaxis sensory transducer with Pas/Pac sensor [K03406]
- Mmol_1255: methyl-accepting chemotaxis sensory transducer [K03406]
- Mmol_1256: methyl-accepting chemotaxis sensory transducer with Pas/Pac sensor [K03406]
- Mmol_0815: CheW protein [K03408]
- Mmol_1257: CheW protein [K03408]
- Mmol_1258: CheA signal transduction histidine kinase [K03407; EC 2.7.13.3]
- Mmol_1834: CheA signal transduction histidine kinase [K03407; EC 2.7.13.3]
- Mmol_0817: response regulator receiver protein [K03413]
- Mmol_0819: response regulator receiver protein [K03413]
- Mmol_1249: response regulator receiver protein [K03413]
- Mmol_1259: response regulator receiver protein [K03413]
- Mmol_1835: response regulator receiver protein [K03413]
- Mmol_1250: response regulator receiver modulated CheB methylesterase [K03412; EC 3.1.1.61, 3.5.1.44]
- Mmol_1291: methyl-accepting chemotaxis sensory transducer [K02660]
- Mmol_1292: CheW protein [K02659]
- Mmol_1290: CheA signal transduction histidine kinase [K06596]
- Mmol_1294: response regulator receiver protein [K02657]
- Mmol_1293: response regulator receiver protein [K02658]
- Mmol_1226: response regulator receiver protein [K11443]
- Mmol_1405: PAS/PAC sensor signal transduction histidine kinase [K14986; EC 2.7.13.3]
- Mmol_0907: response regulator receiver modulated metal dependent phosphohydrolase [K13815]
- Mmol_0536: histidine kinase [K15011; EC 2.7.13.3]
- Mmol_0535: two component transcriptional regulator, Fis family [K15012]
- Mmol_0326: ubiquinol-cytochrome c reductase, iron-sulfur subunit [K00411; EC 7.1.1.8]
- Mmol_0327: Cytochrome b/b6 domain protein [K00412]
- Mmol_0328: cytochrome c1 [K00413]
- Mmol_0398: cytochrome c class I [K08738]
- Mmol_1567: cytochrome c class I [K08738]
- Mmol_1769: cytochrome c class I [K08738]
- Mmol_0545: cytochrome c oxidase, cbb3-type, subunit I [K00404; EC 7.1.1.9]
- Mmol_0722: cytochrome c oxidase, cbb3-type, subunit I [K00404; EC 7.1.1.9]
- Mmol_0544: cytochrome c oxidase, cbb3-type, subunit II [K00405]
- Mmol_0721: cytochrome c oxidase, cbb3-type, subunit II [K00405]
- Mmol_0543: Cbb3-type cytochrome oxidase component [K00407]
- Mmol_0720: Cbb3-type cytochrome oxidase component [K00407]
- Mmol_0542: cytochrome c oxidase, cbb3-type, subunit III [K00406]
- Mmol_0719: cytochrome c oxidase, cbb3-type, subunit III [K00406]
- Mmol_0046: type I secretion outer membrane protein, TolC family [K12340]
- Mmol_2100: outer membrane efflux protein [K12340]
- Mmol_1796: polysaccharide export protein EpsE [K01991]
- Mmol_1786: glycoside hydrolase family 5 [K01179; EC 3.2.1.4]
- Mmol_0952: anti-sigma-28 factor, FlgM [K02398]

This pathway is Two-component system - Methylotenera mobilis.
KEGG pathway mmb02020
Class: Environmental Information Processing > Signal transduction
